N-acetylneuraminate degradation in Thamnophis sirtalis

Class: Amino-sugar metabolism. Proteins placed by automatic annotation (unreviewed entries).

Sub-pathway: D-fructose 6-phosphate from N-acetylneuraminate
Step 4 of 5: N-acetylglucosamine-6-phosphate deacetylase (EC 3.5.1.25). Genes: AMDHD2 (A0A6I9Y135)
  N-acetyl-D-glucosamine 6-phosphate + H2O = D-glucosamine 6-phosphate + acetate [RHEA:22936]
